1,6-Anhydro-N-acetylmuramic Acid Recycling (SMP0479288, PW501248)

Organism: Escherichia sp. 4_1_40B
Category: Metabolite Pathway / Metabolic
Propagated by homology from SMP0002076

Summary
Most bacteria, including Escherichia coli, are composed of murein which protects and stabilizes the cell wall. Over half of the murein is broken down by Escherichia coli and recycled for the next generation. The main muropeptide is GlcNAc-anhydro-N-acetylmuramic acid (anhMurNAc)-l-Ala-γ-d-Glu-meso-Dap-d-Ala which enters the cytoplasm by AmpG protein. The peptide is then released from the muropeptide. 1,6-Anhydro-N-acetylmuramic acid (anhMurNAc) is recycled by its conversion to N-acetylglucosamine-phosphate (GlcNAc-P). The sugar is phosphorylated by anhydro-N-acetylmuramic acid kinase (AnmK) to produce MurNAc-P. Etherase cleaves MurNAc-P to produce N-acetyl-D-glucosamine 6-phosphate. The product can undergo further degradation or be recycled into peptidoglycan monomers. The pathway's final product is a peptidoglycan biosynthesis precursor, UDP-N-acetyl-α-D-muramate. The enzyme muropeptide ligase (mpl), attaches the recovered Ala-Glu-DAP tripeptide to the precursor UDP-N-acetyl-α-D-muramate to return to the peptide to the peptidoglycan biosynthetic pathway to synthesize the cell wall.

Compounds and other labels in the diagram
1,6-anhydro-N-acetyl-β-muramate; Acetic acid; Acetyl-CoA; Adenosine diphosphate; Adenosine triphosphate; Coenzyme A; D-glucosamine 6-phosphate; D-Lactic acid; diphosphate; GlcNAc-1,6-anhMurNAc-L-Ala-?-D-Glu-DAP-D-Ala; Glucosamine-1P; Hydrogen Ion; L-Ala-γ-D-Glu-DAP-D-Ala; Lipopolysaccharide; N-Acetyl-D-glucosamine; N-Acetyl-D-Glucosamine 6-Phosphate; N-Acetyl-glucosamine 1-phosphate; N-acetyl-β-D-glucosamine(anhydrous)-N-acetylmuramate; N-Acetylmuramate 6-phosphate; Uridine diphosphate-N-acetylglucosamine; Uridine triphosphate; Water